One subsystem of EMBL GEMs Yersinia pestis CO92, a genome-scale metabolic model of Yersinia pestis CO92: 24 reactions and 22 genes.
The model file names no subsystems; reactions are grouped by the subsystem or pathway that their identifiers have in BiGG, VMH, KEGG or MetaCyc, so a group may be only a fragment of its pathway.

1. Phosphoribosylaminoimidazole carboxylase (mutase rxn), EC 5.4.99.18
   5-amino-1-(5-phospho-D-ribosyl)imidazole-4-carboxylate ⇌ 5-phosphoribosyl-5-carboxyaminoimidazole  (cytosol)
   Genes: YP_002347996.1

2. Aspartate carbamoyltransferase, EC 2.1.3.2
   L-Aspartate + Carbamoyl phosphate → N-Carbamoyl-L-aspartate + H+ + Phosphate  (cytosol)
   Genes: YP_002348473.1 and YP_002348474.1

3. Dihydroorotase, EC 3.5.2.3
   (S)-Dihydroorotate + H2O ⇌ N-Carbamoyl-L-aspartate + H+  (cytosol)
   Genes: YP_002346598.1

4. CTP synthase (glutamine), EC 6.3.4.2
   ATP + L-Glutamine + H2O + UTP → ADP + CTP + L-Glutamate + 2 H+ + Phosphate  (cytosol)
   Genes: YP_002348269.1

5. Dihydoorotic acid dehydrogenase (quinone8)
   (S)-Dihydroorotate + Ubiquinone-8 → Orotate + Ubiquinol-8  (cytosol)
   Genes: YP_002346438.1

6. Orotate phosphoribosyltransferase, EC 2.4.2.10
   Orotidine 5'-phosphate + Diphosphate ⇌ Orotate + 5-Phospho-alpha-D-ribose 1-diphosphate  (cytosol)
   Genes: YP_002345141.1

7. Glutamine phosphoribosyldiphosphate amidotransferase, EC 2.4.2.14
   L-Glutamine + H2O + 5-Phospho-alpha-D-ribose 1-diphosphate → L-Glutamate + Diphosphate + 5-Phospho-beta-D-ribosylamine  (cytosol)
   Genes: YP_002347719.1

8. Phosphoribosylglycinamide synthase, EC 6.3.4.13
   ATP + Glycine + 5-Phospho-beta-D-ribosylamine ⇌ ADP + N1-(5-Phospho-D-ribosyl)glycinamide + H+ + Phosphate  (cytosol)
   Genes: YP_002348609.1

9. Phosphoribosylglycinamide formyltransferase, EC 2.1.2.2
   10-Formyltetrahydrofolate + N1-(5-Phospho-D-ribosyl)glycinamide ⇌ N2-Formyl-N1-(5-phospho-D-ribosyl)glycinamide + H+ + 5,6,7,8-Tetrahydrofolate  (cytosol)
   Genes: YP_002347769.1

10. Phosphoribosylformylglycinamidine synthase, EC 6.3.5.3
   ATP + N2-Formyl-N1-(5-phospho-D-ribosyl)glycinamide + L-Glutamine + H2O → ADP + 2-(Formamido)-N1-(5-phospho-D-ribosyl)acetamidine + L-Glutamate + H+ + Phosphate  (cytosol)
   Genes: YP_002347851.1

11. Phosphoribosylaminoimidazole synthase, EC 6.3.3.1
   ATP + 2-(Formamido)-N1-(5-phospho-D-ribosyl)acetamidine → ADP + 5-amino-1-(5-phospho-D-ribosyl)imidazole + 2 H+ + Phosphate  (cytosol)
   Genes: YP_002347768.1

12. Phosphoribosylaminoimidazole carboxylase, EC 6.3.4.18
   5-amino-1-(5-phospho-D-ribosyl)imidazole + ATP + Bicarbonate → 5-phosphoribosyl-5-carboxyaminoimidazole + ADP + H+ + Phosphate  (cytosol)
   Genes: YP_002347997.1

13. Phosphoribosylaminoimidazolecarboxamide formyltransferase, EC 2.1.2.3
   10-Formyltetrahydrofolate + 5-Amino-1-(5-Phospho-D-ribosyl)imidazole-4-carboxamide ⇌ 5-Formamido-1-(5-phospho-D-ribosyl)imidazole-4-carboxamide + 5,6,7,8-Tetrahydrofolate  (cytosol)
   Genes: YP_002348608.1

14. IMP cyclohydrolase, EC 3.5.4.10
   H2O + IMP ⇌ 5-Formamido-1-(5-phospho-D-ribosyl)imidazole-4-carboxamide  (cytosol)
   Genes: YP_002348608.1

15. GAR transformylase-T, EC 2.1.2.-
   ATP + Formate + N1-(5-Phospho-D-ribosyl)glycinamide → ADP + N2-Formyl-N1-(5-phospho-D-ribosyl)glycinamide + H+ + Phosphate  (cytosol)
   Genes: YP_002346772.1

16. Dihydroorotic acid (menaquinone-8)
   (S)-Dihydroorotate + Menaquinone 8 → Menaquinol 8 + Orotate  (cytosol)
   Genes: YP_002346438.1

17. Orotidine-5'-phosphate decarboxylase, EC 4.1.1.23
   H+ + Orotidine 5'-phosphate → CO2 + UMP  (cytosol)
   Genes: YP_002347199.1

18. Phosphoribosylaminoimidazolesuccinocarboxamide synthase, EC 6.3.2.6
   5-amino-1-(5-phospho-D-ribosyl)imidazole-4-carboxylate + L-Aspartate + ATP → (S)-2-[5-Amino-1-(5-phospho-D-ribosyl)imidazole-4-carboxamido]succinate + ADP + H+ + Phosphate  (cytosol)
   Genes: YP_002347979.1

19. Adenylosuccinate lyase, EC 4.3.2.2
   (S)-2-[5-Amino-1-(5-phospho-D-ribosyl)imidazole-4-carboxamido]succinate ⇌ 5-Amino-1-(5-Phospho-D-ribosyl)imidazole-4-carboxamide + Fumarate  (cytosol)
   Genes: YP_002346647.1

20. Adenylsuccinate lyase, EC 4.3.2.2
   N6-(1,2-Dicarboxyethyl)-AMP ⇌ AMP + Fumarate  (cytosol)
   Genes: YP_002346647.1

21. Adenylosuccinate synthase, EC 6.3.4.4
   L-Aspartate + GTP + IMP → N6-(1,2-Dicarboxyethyl)-AMP + GDP + 2 H+ + Phosphate  (cytosol)
   Genes: YP_002345456.1

22. GMP reductase, EC 1.7.1.7
   GMP + 2 H+ + NADPH → IMP + NADP+ + Ammonium  (cytosol)
   Genes: YP_002348320.1

23. IMP dehydrogenase, EC 1.1.1.205
   H2O + IMP + NAD+ → H+ + NADH + Xanthosine 5'-phosphate  (cytosol)
   Genes: YP_002347806.1

24. GMP synthase, EC 6.3.5.2
   ATP + L-Glutamine + H2O + Xanthosine 5'-phosphate → AMP + L-Glutamate + GMP + 2 H+ + Diphosphate  (cytosol)
   Genes: YP_002347805.1

Subsystem: Purine and Pyrimidine Biosynthesis